D-ribose degradation in Micromonospora carbonacea

Class: Carbohydrate metabolism. Proteins placed by automatic annotation (unreviewed entries).

Sub-pathway: D-ribose 5-phosphate from beta-D-ribopyranose
Step 2 of 2: ribokinase (EC 2.7.1.15). Genes: rbsK (GA0070563_103129, A0A1C4W524), rbsK (GA0070563_11555, A0A1C5AND2)
  D-ribose + ATP = D-ribose 5-phosphate + ADP + H(+) [RHEA:13697]
